# Predicted complex ARHGAP23-SAPCD1
Organism: Homo sapiens
Complex Portal accession: CPX-13609

Components:
SAPCD1 (Suppressor APC domain-containing protein 1, UniProt Q5SSQ6)
ARHGAP23 (Rho GTPase-activating protein 23, UniProt Q9P227)

hu.MAP: huMAP3_00928.1
Evidence: machine learning method evidence used in automatic assertion (ECO:0008004)